# Cell cycle organisation > mitosis and meiosis > chromosome segregation > kinetochore proteins > NDC80 outer kinetochore complex > component NDC80

Organism: Trochodendron aralioides
Source: MapMan bin assignment (PLAZA 5.0)

Genes assigned to this bin (1):
- TAR374G1024

Identifier: 13.3.2.3.2.1
Parent bin: Cell cycle organisation > mitosis and meiosis > chromosome segregation > kinetochore proteins > NDC80 outer kinetochore complex
